MapMan bin: Enzyme classification > EC_1 oxidoreductases > EC_1.17 oxidoreductase acting on CH or CH2 group
Species: Zostera marina
Database: MapMan bin assignment (PLAZA 5.0)
Identifier: 50.1.16
Parent bin: Enzyme classification > EC_1 oxidoreductases

Genes assigned to this bin (1):
- Zosma06g07210
